Pathway: RNA degradation - Paenibacillus ihbetae
KEGG pathway pib03018
Organism: Paenibacillus ihbetae (Prokaryotes > Bacteria > Bacilli > Paenibacillus)
Projected from a reference pathway through KEGG orthologs, so not all of it need apply to this organism.
Only part of this genome's gene assignments is listed here.
Class: Genetic Information Processing > Folding, sorting and degradation

The correct processing, quality control and turnover of cellular RNA molecules are critical to many aspects in the expression of genetic information. In eukaryotes, two major pathways of mRNA decay exist and both pathways are initiated by poly(A) shortening of the mRNA. In the 5' to 3' pathway, this is followed by decapping which then permits the 5' to 3' exonucleolytic degradation of transcripts. In the 3' to 5' pathway, the exosome, a large multisubunit complex, plays a key role. The exosome exists in archaeal cells, too. In bacteria, endoribonuclease E, a key enzyme involved in RNA decay and processing, organizes a protein complex called degradosome. RNase E or R interacts with the phosphate-dependent exoribonuclease polynucleotide phosphorylase, DEAD-box helicases, and additional factors in the RNA-degrading complex.

[Genes]
* BBD41_22365: 6-phosphofructokinase [K00850; EC 2.7.1.11]
* BBD41_24835: polyribonucleotide nucleotidyltransferase [K00962; EC 2.7.7.8]
* BBD41_13160: phosphopyruvate hydratase [K01689; EC 4.2.1.11]
* BBD41_20115: ATP-dependent DNA helicase RecQ [K03654; EC 5.6.2.4]
* BBD41_03425: RNA chaperone Hfq [K03666]
* BBD41_06205: molecular chaperone DnaK [K04043]
* BBD41_19485: chaperonin GroL [K04077; EC 5.6.1.7]
* BBD41_16080: RNA helicase [K05592; EC 5.6.2.7]
* BBD41_22390: DEAD/DEAH box helicase [K05592; EC 5.6.2.7]
* BBD41_12895: ribonuclease R [K12573; EC 3.1.13.1]
